Translation factors in Leisingera methylohalidivorans DSM 14336 MB2

Genome GCF_000511355.1 (Alphaproteobacteria); 10 of 21 orthologous groups present.

- TufA, Translation elongation factor EF-Tu, a GTPase (COG0050): METH_RS00905 (WP_024088515.1, 391 aa)
- Pth, Peptidyl-tRNA hydrolase (COG0193; EC 3.1.1.29): METH_RS15395 (WP_024091405.1, 225 aa)
- PrfA, Protein chain release factor RF1 (COG0216): METH_RS10230 (WP_024090391.1, 351 aa)
- Efp, Translation elongation factor P (EF-P)/translation initiation factor 5A (eIF-5A) (COG0231): METH_RS05180 (WP_024089371.1, 187 aa)
- Tsf, Translation elongation factor EF-Ts (COG0264): METH_RS08430 (WP_024090022.1, 291 aa)
- InfC, Translation initiation factor IF-3 (COG0290): METH_RS11195 (WP_044008405.1, 182 aa)
- FusA, Translation elongation factor EF-G, a GTPase (COG0480): METH_RS00515 (WP_024088439.1, 635 aa), METH_RS00990 (WP_024088530.1, 706 aa)
- InfB, Translation initiation factor IF-2, a GTPase (COG0532): METH_RS18980 (WP_024092095.1, 828 aa)
- PrfB, Protein chain release factor PrfB (COG1186): METH_RS10960 (WP_024090540.1, 375 aa), METH_RS18075 (WP_024091918.1, 139 aa)
- PrfC, Peptide chain release factor RF-3 (COG4108): METH_RS11465 (WP_024090639.1, 535 aa)
Not found in this genome: SUI1 (COG0023), InfA (COG0361), SUI2 (COG1093), GCD2 (COG1184), eRF1 (COG1503), GCD7 (COG1601), TIF6 (COG1976), EFB1 (COG2092), SelB (COG3276), TEF1 (COG5256), GCD11 (COG5257)
